4 hydroxyphenylacetate catabolism in Niabella drilacis DSM 25811
Subsystem of EMBL GEMs Niabella drilacis DSM 25811, a genome-scale metabolic model of Niabella drilacis DSM 25811. It holds 5 reactions and 3 genes.
The model file names no subsystems; reactions are grouped by the subsystem or pathway that their identifiers have in BiGG, VMH, KEGG or MetaCyc, so a group may be only a fragment of its pathway.

1. 4 hydroxyphenylacetate 3 monooxygenase FADH2, EC 1.14.14.9
   FADH2 + O2 + 4-Hydroxyphenylacetate → FAD + H2O + 3-4-Dihydroxyphenylacetate  (cytosol)

2. 3 4 dihydroxyphenylacetate 2 3 dioxygenase, EC 1.13.11.15
   O2 + 3-4-Dihydroxyphenylacetate → H+ + 2-Hydroxy-5-carboxymethylmuconate-Semialdehyde  (cytosol)

3. 4 carboxy 2 hydroxymuconate 6 semialdehyde dehydrogenase, EC 1.2.1.60
   H2O + NAD+ + 2-Hydroxy-5-carboxymethylmuconate-Semialdehyde → 2 H+ + NADH + 5-Carboxymethyl-2-hydroxymuconate  (cytosol)
   Genes: WP_090390155.1

4. 5 carboxymethyl 2 hydroxymuconate delta isomerase, EC 5.3.3.10
   5-Carboxymethyl-2-hydroxymuconate → 5-Carboxy-2-oxohept-3-enedioate  (cytosol)
   Genes: WP_090391574.1

5. 5 carboxy 2 oxohept 3 enedioate decarboxylation
   H+ + 5-Carboxy-2-oxohept-3-enedioate → CO2 + 2-Hydroxyhepta-2-4-dienedioate  (cytosol)
   Genes: WP_090393674.1